Organism: Alicyclobacillus sacchari. Proteins placed by automatic annotation (unreviewed entries).

Sub-pathway: D-ribose 5-phosphate from D-ribulose 5-phosphate (non-oxidative stage)
Step 1 of 1: ribose-5-phosphate isomerase (EC 5.3.1.6). Genes: rpiA (C7445_10559, A0A4R8LNN5)
  aldehydo-D-ribose 5-phosphate = D-ribulose 5-phosphate [RHEA:14657]

Sub-pathway: D-glyceraldehyde 3-phosphate and beta-D-fructose 6-phosphate from D-ribose 5-phosphate and D-xylulose 5-phosphate (non-oxidative stage)
Step 2 of 3: transaldolase (EC 2.2.1.2). Genes: tal (C7445_103163, A0A4R8LRN0)
  D-sedoheptulose 7-phosphate + D-glyceraldehyde 3-phosphate = D-erythrose 4-phosphate + beta-D-fructose 6-phosphate [RHEA:17053]

Sub-pathway: D-ribulose 5-phosphate from D-glucose 6-phosphate (oxidative stage)
Step 1 of 3: glucose-6-phosphate dehydrogenase (NADP(+)) (EC 1.1.1.49); glucose-6-phosphate dehydrogenase [NAD(P)(+)] (EC 1.1.1.363). Genes: zwf (C7445_10835, A0A4R8LKX9)
  D-glucose 6-phosphate + NADP(+) = 6-phospho-D-glucono-1,5-lactone + NADPH + H(+) [RHEA:15841]
Step 3 of 3: phosphogluconate dehydrogenase (NADP(+)-dependent, decarboxylating) (EC 1.1.1.44). Genes: C7445_1076 (A0A4R8LNT5)
  6-phospho-D-gluconate + NADP(+) = D-ribulose 5-phosphate + CO2 + NADPH [RHEA:10116]

Pathway: pentose phosphate pathway (carbohydrate degradation) in Alicyclobacillus sacchari.
